TCA cycle in Herbaspirillum seropedicae Z67
Subsystem of EMBL GEMs Herbaspirillum seropedicae Z67, a genome-scale metabolic model of Herbaspirillum seropedicae Z67. It holds 3 reactions and 3 genes.
The model file names no subsystems; reactions are grouped by the subsystem or pathway that their identifiers have in BiGG, VMH, KEGG or MetaCyc, so a group may be only a fragment of its pathway.

- ATP + Bicarbonate + Pyruvate -> ADP + H+ + Oxaloacetate + Phosphate in the cytosol. Pyruvate carboxylase (EC 6.4.1.1), encoded by ACP92_RS20500 [WP_013236042_1].
- NAD+ + Dihydrolipoamide -> H+ + NADH + Lipoamide in the cytosol. Pyruvate dehydrogenase (dihydrolipoamide dehydrogenase) reversible (EC 1.8.1.4), encoded by lpdA [WP_013234927_1].
- 2-Oxoglutarate + H+ + Lipoamide <-> CO2 + S Succinyldihydrolipoamide in the cytosol. Oxoglutarate dehydrogenase (lipoamide) (EC 1.2.4.2), encoded by ACP92_RS14850 [WP_013234929_1].